Organism: Brachybacterium ginsengisoli. Proteins placed by automatic annotation (unreviewed entries).

Sub-pathway: GMP from XMP (L-Gln route)
Step 1 of 1: GMP synthase (glutamine-hydrolyzing) (EC 6.3.5.2). Genes: guaA (CFK41_12515, A0A291GZ73)
  XMP + L-glutamine + ATP + H2O = GMP + L-glutamate + AMP + diphosphate + 2 H(+) [RHEA:11680]

Pathway: GMP biosynthesis (purine metabolism) in Brachybacterium ginsengisoli.
